# Protein homeostasis > ubiquitin-proteasome system > ubiquitin-fold protein deconjugation > SUMO deconjugation > protease (ELS)

Organism: Arabidopsis thaliana
Source: MapMan bin assignment (PLAZA 5.0)

Genes assigned to this bin (3):
- ULP1A (UB-like protease 1A)
- ULP1B (UB-like protease 1B)
- ESD4 (Cysteine proteinases superfamily protein)

Identifier: 19.2.3.2.1
Parent bin: Protein homeostasis > ubiquitin-proteasome system > ubiquitin-fold protein deconjugation > SUMO deconjugation
